Organism: Fragaria vesca
Source: MapMan bin assignment (PLAZA 5.0)

Pyruvate transaminase (2):
FvH4_6g39530, FvH4_6g39560

Succinate formation (1):
FvH4_3g14080

Formation (2):
FvH4_3g21710, FvH4_6g33660

MapMan bin: Amino acid metabolism > degradation > gamma-aminobutyrate (GABA)
Identifier: 4.2.2
Parent bin: Amino acid metabolism > degradation
Child terms with annotated genes: Amino acid metabolism > degradation > gamma-aminobutyrate (GABA) > gamma-aminobutyric acid pyruvate transaminase (2); Amino acid metabolism > degradation > gamma-aminobutyrate (GABA) > succinate formation (1); Amino acid metabolism > degradation > gamma-aminobutyrate (GABA) > gamma-hydroxybutyrate formation (2)
